External stimuli response > pathogen > defense mechanisms > systemic acquired resistance (SAR) > disease resistance mediator (MLO2/6/12)
Solanum lycopersicum, MapMan bin assignment (MapMan store resource 539)

Identifier: 26.9.3.1.4
Parent bin: External stimuli response > pathogen > defense mechanisms > systemic acquired resistance (SAR)

Genes assigned to this bin (3):
- LOC101245171 (MLO-like protein 6)
- LOC101253759 (MLO-like protein 2)
- MLO
